# Protein translocation > chloroplast > inner envelope TIC translocation system > AAA-ATPase motor complex > FtsH12-FtsHi subcomplex

Organism: Oryza sativa Kitaake
Source: MapMan bin assignment (PLAZA 5.0)

Protein translocation > chloroplast > inner envelope TIC translocation system > AAA-ATPase motor complex > FtsH12-FtsHi subcomplex > component FtsHi (1):
OsKitaake04g160100

Identifier: 23.1.3.4.1
Parent bin: Protein translocation > chloroplast > inner envelope TIC translocation system > AAA-ATPase motor complex
Child terms with annotated genes: Protein translocation > chloroplast > inner envelope TIC translocation system > AAA-ATPase motor complex > FtsH12-FtsHi subcomplex > component FtsHi (1)
